Cagra.6254s0026 targets
Capsella grandiflora, PlantRegMap

Method: promoter scan with the factor's binding motif, no further support

Genes with the motif in their promoter (91):
Cagra.0001s0012, Cagra.0094s0022, Cagra.0239s0004, Cagra.0248s0036, Cagra.0301s0031, Cagra.0334s0019, Cagra.0334s0020, Cagra.0380s0048, Cagra.0418s0021, Cagra.0535s0005, Cagra.0596s0028, Cagra.0605s0029, Cagra.0629s0002, Cagra.0666s0003, Cagra.0686s0003, Cagra.0686s0065, Cagra.0690s0007, Cagra.0690s0008, Cagra.0698s0031, Cagra.0701s0020, Cagra.0796s0027, Cagra.0897s0007, Cagra.0925s0031, Cagra.0998s0009, Cagra.1131s0017,
Cagra.1131s0018, Cagra.11598s0003, Cagra.11649s0003, Cagra.1262s0028, Cagra.1262s0029, Cagra.1317s0040, Cagra.1361s0027, Cagra.1365s0030, Cagra.1383s0059, Cagra.1415s0015, Cagra.1535s0009, Cagra.1618s0015, Cagra.1637s0013, Cagra.1642s0091, Cagra.1671s0091, Cagra.1671s0092, Cagra.17581s0001, Cagra.17733s0001, Cagra.1934s0004, Cagra.1961s0009, Cagra.1961s0010, Cagra.1968s0087, Cagra.2231s0020, Cagra.2238s0023, Cagra.2238s0024,
Cagra.2342s0004, Cagra.2350s0040, Cagra.2350s0073, Cagra.2350s0088, Cagra.2374s0005, Cagra.2460s0002, Cagra.24786s0001, Cagra.2507s0001, Cagra.2629s0004, Cagra.2636s0018, Cagra.2637s0006, Cagra.2692s0022, Cagra.2826s0012, Cagra.2897s0015, Cagra.2935s0017, Cagra.3166s0062, Cagra.3262s0003, Cagra.3262s0017, Cagra.3474s0012, Cagra.3706s0024, Cagra.3706s0055, Cagra.3930s0007, Cagra.3997s0001, Cagra.3997s0003, Cagra.4085s0002,
Cagra.4247s0020, Cagra.4326s0009, Cagra.4327s0001, Cagra.4622s0012, Cagra.6263s0002, Cagra.6757s0008, Cagra.7048s0004, Cagra.7094s0025, Cagra.7094s0026, Cagra.7127s0002, Cagra.7127s0007, Cagra.7286s0008, Cagra.7663s0001, Cagra.7717s0002, Cagra.9536s0015, Cagra.9801s0006
